One subsystem of EMBL GEMs Alcanivorax hongdengensis A 11 3, a genome-scale metabolic model of Alcanivorax hongdengensis A 11 3: 4 reactions and 3 genes.
The model file names no subsystems; reactions are grouped by the subsystem or pathway that their identifiers have in BiGG, VMH, KEGG or MetaCyc, so a group may be only a fragment of its pathway.

- ATP + Deamino-NAD+ + L-Glutamine + H2O => AMP + L-Glutamate + H+ + NAD+ + Diphosphate in the cytosol. Nicotinate-mononucleotide adenylyltransferase (EC 6.3.5.1), encoded by WP_008928931.1.
- H2O + NMN => Phosphate + N Ribosylnicotinamide C11H15N2O5 in the cytosol. Nicotinamide ribonucleotide phosphohydrolase (EC 3.1.3.5), encoded by WP_008928445.1 or WP_008930282.1.
- ATP + Nicotinate D-ribonucleoside => ADP + H+ + Nicotinate D-ribonucleotide in the cytosol. Nicotinate D-ribonucleotide synthase (ATP) (EC 2.7.1.173), encoded by WP_008928445.1 or WP_008930282.1.
- H2O + Nicotinate D-ribonucleotide => Phosphate + Nicotinate D-ribonucleoside in the cytosol. 5'-nucleotidase (EC 3.1.3.5), no gene assigned.

Subsystem: NAD Metabolism